Dopamine biosynthesis in Toxostoma redivivum

Class: Catecholamine biosynthesis. Proteins placed by automatic annotation (unreviewed entries).

Other members. Genes: Th_0 (TOXRED_R09573, A0A7K5IHM1)
